# Chromatin organisation > post-translational histone modification > PRC1 bifunctional histone ubiquitination and methylation reader complex > core components > modification writer component RING1

Organism: Physcomitrium patens
Source: MapMan bin assignment (PLAZA 5.0)

Genes assigned to this bin (2):
- LOC112277436 (uncharacterized LOC112277436)
- LOC112293804 (uncharacterized LOC112293804)

Identifier: 12.3.6.1.2
Parent bin: Chromatin organisation > post-translational histone modification > PRC1 bifunctional histone ubiquitination and methylation reader complex > core components
